Fatty acids biosynthesis in Methanosarcina mazei Go1

Genome GCF_000007065.1 (Euryarchaeota); 5 of 15 orthologous groups present.

- AccB, Biotin carboxyl carrier protein (COG0511): MM_RS09475 (WP_011033764.1, 573 aa)
- AccC, Biotin carboxylase (COG0439; EC 6.3.4.14): MM_RS16745 (WP_048045973.1, 406 aa)
  N(6)-biotinyl-L-lysyl-[protein] + hydrogencarbonate + ATP = N(6)-carboxybiotinyl-L-lysyl-[protein] + ADP + phosphate + H(+)
- FabG, 3-oxoacyl-[acyl-carrier-protein] reductase (COG1028; EC 1.1.1.100): MM_RS01030 (WP_011032139.1, 255 aa), MM_RS16770 (WP_011035120.1, 236 aa)
  a (3R)-hydroxyacyl-[ACP] + NADP(+) = a 3-oxoacyl-[ACP] + NADPH + H(+)
- PaaJ, Acetyl-CoA acetyltransferase (COG0183; EC 2.3.1.9): MM_RS04545 (WP_011032820.1, 390 aa)
  2 acetyl-CoA = acetoacetyl-CoA + CoA
- AcpP, Acyl carrier protein (COG0236): MM_RS03215 (WP_011032566.1, 81 aa)
Not found in this genome: AccA (COG0825), AccD (COG0777), FabD (COG0331), FabH (COG0332), FabA (COG0764), FabI (COG0623), FabB (COG0304), FadB (COG1250), CaiD (COG1024), CaiA (COG1960)
